AMP biosynthesis via salvage pathway in Mycobacterium arosiense ATCC BAA-1401 = DSM 45069

Class: Purine metabolism. Proteins placed by automatic annotation (unreviewed entries).

Sub-pathway: AMP from ADP
Step 1 of 1: adenylate kinase (EC 2.7.4.3). Genes: adk (BST14_14375, A0A1W9ZG21)
  AMP + ATP = 2 ADP [RHEA:12973]

Sub-pathway: AMP from adenine
Step 1 of 1: adenine phosphoribosyltransferase (EC 2.4.2.7). Genes: apt (BST14_22150, A0A1W9Z8N4)
  AMP + diphosphate = 5-phospho-alpha-D-ribose 1-diphosphate + adenine [RHEA:16609]
